Ecsit
Organism: Rattus norvegicus (translated from human by orthology)
Evidence: text mining, prediction, high-throughput screens or automatic expansion of pathway diagrams; not curated as such by hand
Identifier: Q5XIC2
Protein name: Evolutionarily conserved signaling intermediate in Toll pathway, mitochondrial

Text-mined or predicted regulation:
- Transcription factors without a cited paper, each regulates transcription of Ecsit: A0A8I5ZMQ8, E2f4, Egr1, Ets1, Fos, Gata3, Hnf4a, Mitf, Tfap2c [PAZAR, DoRothEA confidence D]; Esr2 [HOCOMOCO, ReMap, DoRothEA confidence C]; Gtf2b [ENCODE-proximal]; Nfya, Nfyb [ReMap, DoRothEA confidence D]